Organism: Staphylococcus shinii. Proteins placed by automatic annotation (unreviewed entries).

Sub-pathway: S-adenosyl-L-methionine from L-methionine
Step 1 of 1: methionine adenosyltransferase (EC 2.5.1.6). Genes: metK (BU112_12580, A0A418ICH9)
  L-methionine + ATP + H2O = S-adenosyl-L-methionine + phosphate + diphosphate [RHEA:21080]

Pathway: S-adenosyl-L-methionine biosynthesis (amino-acid biosynthesis) in Staphylococcus shinii.
